DTDP-L-rhamnose biosynthesis in Paracoccus aurantiacus

Class: Carbohydrate biosynthesis. Proteins placed by automatic annotation (unreviewed entries).

Member: dTDP-4-dehydrorhamnose 3,5-epimerase (EC 5.1.3.13). Genes: rfbC (FQV27_06715, A0A5C6S670)
  dTDP-4-dehydro-6-deoxy-alpha-D-glucose = dTDP-4-dehydro-beta-L-rhamnose [RHEA:16969]
Member: dTDP-4-dehydrorhamnose reductase (EC 1.1.1.133). Genes: rfbD (FQV27_06705, A0A5C6S5X0)
  dTDP-beta-L-rhamnose + NADP(+) = dTDP-4-dehydro-beta-L-rhamnose + NADPH + H(+) [RHEA:21796]
